Pathway: Rap1 signaling pathway - Carlito syrichta (Philippine tarsier)
KEGG pathway csyr04015
Organism: Carlito syrichta (Philippine tarsier) (Eukaryotes > Animals > Mammals > Primates)
The steps and any description are KEGG's general ones. This genome's genes are matched to them by orthology.
Class: Environmental Information Processing > Signal transduction

## Interactions and regulation (reference wiring, genes placed by orthology)
* Key: -> activation, -| inhibition, => induced expression, =| repressed expression, --- binding, -+- dissociation, ..> indirect effect, -/- lost interaction, ... state change.
* DRD2/CNR1 -> GNAI2 group (GNAI2, GNAI3, GNAI1, GNAO1)
* Calcium cation --- CALML4 group (CALML4, CALML6, 103250483 [CALM], 103252808 [CALM], 103255950 [CALM], 103257967 [CALM], 103261438 [CALM], 103268605 [CALM])
* CALML4 group -> ADCY2 group (ADCY2, ADCY3, ADCY4, ADCY5, ADCY6, ADCY7, ADCY8, ADCY9)
* ADCY2 group -> 3',5'-Cyclic AMP
* 3',5'-Cyclic AMP -> RAPGEF3/RAPGEF4
* RAPGEF3/RAPGEF4 -> RAP1A group (RAP1A, 103250369 [RAP1B], 103253054 [RAP1B], 103253055 [RAP1B], 103268438 [RAP1B])
* MRAS -| RAPGEF5
* RAPGEF5 -> RAP1A group
* GDP --- RAP1A group
* DOCK4 -> RAP1A group
* RAP1GAP -> RAP1A group
* RAP1A group -> APBB1IP; ARAP3; the complex of SRC + FARP2; the complex of VAV2/103267580 [VAV] + TIAM1; AFDN; KRIT1; RGS14; RASSF5; PRKD3/PRKD1/PRKD2; BRAF; MAP2K3/103254297 [MAP2K6]; PIK3CD group (PIK3CD, PIK3CA, PIK3CB, PIK3R1, PIK3R3); PLCE1
* RAP1A group -| RALGDS
* RALGDS -> RALA/RALB; RAC1 group (RAC1, RAC2, RAC3, 103264336 [RAC1])
* ARAP3 -> RHOA/103253660 [RHOA]
* RHOA/103253660 [RHOA] -> ACTG1 group (ACTG1, 103252825 [ACTB_G1], 103258260 [ACTB_G1], 103263822 [ACTB_G1])
* APBB1IP -> TLN1/103250582 [TLN]; PFN4 group (PFN4, PFN1, 103259657 [PFN], 103268048 [PFN]); VASP/ENAH/EVL
* TLN1/103250582 [TLN] -> ITGA2B
* VASP/ENAH/EVL -> ACTG1 group
* PFN4 group -> ACTG1 group
* the complex of SRC + FARP2 -> CDC42
* CDC42 -> ACTG1 group; the complex of PRKCZ/PRKCI + PARD6B/PARD6G/PARD6A + PARD3
* RASSF5 -> ITGAL group (ITGAL, ITGAM, ITGB2, ITGB1, 103272700 [ITGB2])
* RGS14 -> ITGAL group
* KRIT1 -> CTNNB1
* CTNNB1 -> 103268676 [CDH1]
* AFDN -> CTNND1
* AFDN -| SIPA1
* SIPA1 -> RAP1A group
* CTNND1 -> 103268676 [CDH1]
* the complex of VAV2/103267580 [VAV] + TIAM1 -> RAC1 group
* RAC1 group -> the complex of PRKCZ/PRKCI + PARD6B/PARD6G/PARD6A + PARD3
* PIK3CD group -> AKT1/AKT2/103254239 [AKT]
* MAP2K3/103254297 [MAP2K6] -> MAPK11 group (MAPK11, MAPK12, MAPK14, MAPK13)
* BRAF -> MAP2K1/103251709 [MAP2K2]
* MAP2K1/103251709 [MAP2K2] -> MAPK1/MAPK3 (phosphorylation)
* PRKD3/PRKD1/PRKD2 -> ITGAL group
* P2RY1 group (P2RY1, FPR1, LPAR1, LPAR2, LPAR3, LPAR4, ADORA2A, ADORA2B) -> 103251768 [GNAS]/103255823 [GNAS]; 103258399 [GNAQ]
* 103258399 [GNAQ] -> PLCB1 group (PLCB1, PLCB4, PLCB2, PLCB3)
* PLCB1 group -> Diacylglycerol; Calcium cation
* Calcium cation -> RASGRP2
* RASGRP2 -> RAP1A group
* Diacylglycerol -> 103272652 [RASGRP3]
* 103272652 [RASGRP3] -> RAP1A group
* 103251768 [GNAS]/103255823 [GNAS] -> ADCY2 group
* SIPA1L1 -> RAP1A group
* 103268571 [SIPA1L2] -> RAP1A group
* EGF group (EGF, FGF1, FGF6, FGF16, FGF20, FGF3, FGF4, FGF10, FGF18, FGF5, FGF7, FGF17, FGF21, FGF23, NGF, IGF1, PDGFA, PDGFB, PDGFC, PDGFD, CSF1, KITLG, VEGFA, PGF, VEGFD, VEGFC, HGF, ANGPT1, ANGPT2, ANGPT4, EFNA4, EFNA1, EFNA3, EFNA5, 103253572 [FGF], 103254562 [FGF], 103262295 [FGF]) -> EGFR group (EGFR, FGFR1, FGFR2, FGFR3, NGFR, INSR, IGF1R, PDGFRA, PDGFRB, CSF1R, KIT, KDR, MET, TEK, EPHA2, 103271953 [FLT1])
* EGFR group -> PLCB1 group; CRKL/CRK
* CRKL/CRK -> 103256191 [RAPGEF1]
* 103256191 [RAPGEF1] -> RAP1A group
* 103268676 [CDH1] -> 103256191 [RAPGEF1]
* BCAR1 -> CRKL/CRK
* 103270208 [TRBV]/103270219 [TRBV] -> LAT
* LAT -> the complex of LCP2 + FYB1 + SKAP1
* CTNNB1 -> MAGI1/MAGI2/MAGI3
* MAGI1/MAGI2/MAGI3 -> RAPGEF2/RAPGEF6
* RAPGEF2/RAPGEF6 -> RAP1A group
* PLCG1 -> Diacylglycerol; Calcium cation
* Diacylglycerol -> PRKCA/PRKCB/PRKCG
* PRKCA/PRKCB/PRKCG -> PRKD3/PRKD1/PRKD2
* PRKD3/PRKD1/PRKD2 -> RAP1A group
* the complex of LCP2 + SKAP1 -> RAP1A group
* GTP --- RAP1A group
* HRAS group (HRAS, KRAS, NRAS, RRAS) -> BRAF; RAF1; PLCE1
* HRAS group --- GTP
* RAF1 -> MAP2K1/103251709 [MAP2K2]

## Genes
* PIK3CD (103251553): phosphatidylinositol 4,5-bisphosphate 3-kinase catalytic subunit delta isoform isoform X1 [K00922; EC 2.7.1.153]
* PIK3CA (103266233): phosphatidylinositol 4,5-bisphosphate 3-kinase catalytic subunit alpha isoform [K00922; EC 2.7.1.153]
* PIK3CB (103276054): phosphatidylinositol 4,5-bisphosphate 3-kinase catalytic subunit beta isoform isoform X2 [K00922; EC 2.7.1.153]
* PLCG1 (103262907): 1-phosphatidylinositol 4,5-bisphosphate phosphodiesterase gamma-1 isoform X1 [K01116; EC 3.1.4.11]
* CTNNB1 (103258755): catenin beta-1 isoform X1 [K02105]
* 103250483: calmodulin-like isoform X3 [K02183]
* 103252808: calmodulin isoform X1 [K02183]
* 103255950: calmodulin-like [K02183]
* 103257967: calmodulin-like [K02183]
* 103261438: calmodulin-like [K02183]
* CALML4 (103264241): LOW QUALITY PROTEIN: calmodulin-like protein 4 [K02183]
* 103268605: calmodulin isoform X3 [K02183]
* CALML6 (103274844): calmodulin-like protein 6 [K02183]
* NGF (103259230): beta-nerve growth factor [K02582]
* NGFR (103266350): tumor necrosis factor receptor superfamily member 16 [K02583]
* PIK3R1 (103262537): phosphatidylinositol 3-kinase regulatory subunit alpha isoform X2 [K02649]
* PIK3R3 (103272136): phosphatidylinositol 3-kinase regulatory subunit gamma isoform X2 [K02649]
* PRKCA (103269994): protein kinase C alpha type [K02677; EC 2.7.11.13]
* HRAS (103250130): GTPase HRas isoform X1 [K02833]
* DRD2 (103276000): D(2) dopamine receptor isoform X1 [K04145]
* FPR1 (103274692): fMet-Leu-Phe receptor [K04172]
* PARD3 (103268248): partitioning defective 3 homolog isoform X1 [K04237]
* ADORA2A (103271619): adenosine receptor A2a isoform X1 [K04266]
* ADORA2B (103264902): adenosine receptor A2b [K04267]
* P2RY1 (103257099): P2Y purinoceptor 1 [K04270]
* LPAR4 (103267801): lysophosphatidic acid receptor 4 [K04275]
* CNR1 (103266423): cannabinoid receptor 1 isoform X1 [K04277]
* LPAR1 (103272585): lysophosphatidic acid receptor 1 [K04289]
* LPAR2 (103250826): lysophosphatidic acid receptor 2 [K04291]
* LPAR3 (103267191): lysophosphatidic acid receptor 3 [K04294]
* RAPGEF4 (103267141): Rap guanine nucleotide exchange factor 4 [K04351]
* RAP1A (103271454): Ras-related protein Rap-1A [K04353]
* EGF (103267942): LOW QUALITY PROTEIN: pro-epidermal growth factor [K04357]
* FGF6 (103250105): fibroblast growth factor 6 [K04358]
* FGF16 (103250493): fibroblast growth factor 16 [K04358]
* 103253572: fibroblast growth factor 20 [K04358]
* 103254562: fibroblast growth factor 20 [K04358]
* 103262295: fibroblast growth factor 9-like [K04358]
* FGF20 (103263537): fibroblast growth factor 20 [K04358]
* FGF3 (103265845): fibroblast growth factor 3 [K04358]
* FGF4 (103265847): fibroblast growth factor 4 [K04358]
* FGF10 (103267964): fibroblast growth factor 10 [K04358]
* FGF18 (103268138): fibroblast growth factor 18 [K04358]
* FGF5 (103271859): LOW QUALITY PROTEIN: fibroblast growth factor 5 [K04358]
* FGF7 (103272378): fibroblast growth factor 7 isoform X1 [K04358]
* FGF17 (103273553): fibroblast growth factor 17 isoform X1 [K04358]
* PDGFA (103255351): platelet-derived growth factor subunit A [K04359]
* EGFR (103268107): epidermal growth factor receptor [K04361; EC 2.7.10.1]
* FGFR1 (103274944): fibroblast growth factor receptor 1 isoform X1 [K04362; EC 2.7.10.1]
* PDGFRA (103249185): platelet-derived growth factor receptor alpha [K04363; EC 2.7.10.1]
* BRAF (103271179): serine/threonine-protein kinase B-raf [K04365; EC 2.7.11.1]
* RAF1 (103263745): RAF proto-oncogene serine/threonine-protein kinase isoform X3 [K04366; EC 2.7.11.1]
* MAP2K1 (103277453): dual specificity mitogen-activated protein kinase kinase 1 [K04368; EC 2.7.12.2]
* 103251709: dual specificity mitogen-activated protein kinase kinase 2 [K04369; EC 2.7.12.2]
* MAPK1 (103265435): mitogen-activated protein kinase 1 isoform X1 [K04371; EC 2.7.11.24]
* MAPK3 (103274188): mitogen-activated protein kinase 3 [K04371; EC 2.7.11.24]
* 103264336: ras-related C3 botulinum toxin substrate 1 [K04392]
* RAC1 (103273938): ras-related C3 botulinum toxin substrate 1 [K04392]
* CDC42 (103265024): cell division control protein 42 homolog [K04393]
* MAP2K3 (103264569): dual specificity mitogen-activated protein kinase kinase 3 [K04432; EC 2.7.12.2]
* 103254297: LOW QUALITY PROTEIN: dual specificity mitogen-activated protein kinase kinase 6 [K04433; EC 2.7.12.2]
* CRKL (103271341): crk-like protein [K04438]
* CRK (103275951): adapter molecule crk isoform X1 [K04438]
* MAPK11 (103249454): mitogen-activated protein kinase 11 [K04441; EC 2.7.11.24]
* MAPK12 (103249455): mitogen-activated protein kinase 12 [K04441; EC 2.7.11.24]
* MAPK14 (103263391): mitogen-activated protein kinase 14 [K04441; EC 2.7.11.24]
* MAPK13 (103263392): mitogen-activated protein kinase 13 [K04441; EC 2.7.11.24]
* 103254239: RAC-gamma serine/threonine-protein kinase [K04456; EC 2.7.11.1]
* AKT1 (103257728): LOW QUALITY PROTEIN: RAC-alpha serine/threonine-protein kinase [K04456; EC 2.7.11.1]
* AKT2 (103263958): RAC-beta serine/threonine-protein kinase [K04456; EC 2.7.11.1]
* RHOA (103250976): transforming protein RhoA isoform X1 [K04513]
* 103253660: transforming protein RhoA-like [K04513]
* INSR (103273081): insulin receptor isoform X1 [K04527; EC 2.7.10.1]
* GNAO1 (103253155): guanine nucleotide-binding protein G(o) subunit alpha [K04534]
* GNAI2 (103255466): guanine nucleotide-binding protein G(i) subunit alpha-2 isoform X1 [K04630]
* GNAI3 (103263431): guanine nucleotide-binding protein G(k) subunit alpha [K04630]
* GNAI1 (103264772): guanine nucleotide-binding protein G(i) subunit alpha-1 [K04630]
* 103251768: neuroendocrine secretory protein 55 [K04632]
* 103255823: guanine nucleotide-binding protein G(s) subunit alpha isoform X1 [K04632]
* 103258399: guanine nucleotide-binding protein G(q) subunit alpha [K04634]
* IGF1R (103257652): insulin-like growth factor 1 receptor [K05087; EC 2.7.10.1]
* PDGFRB (103263367): platelet-derived growth factor receptor beta [K05089; EC 2.7.10.1]
* CSF1R (103263368): macrophage colony-stimulating factor 1 receptor [K05090; EC 2.7.10.1]
* KIT (103249195): mast/stem cell growth factor receptor Kit [K05091; EC 2.7.10.1]
* FGFR2 (103250719): fibroblast growth factor receptor 2 isoform X1 [K05093; EC 2.7.10.1]
* FGFR3 (103272218): fibroblast growth factor receptor 3 [K05094; EC 2.7.10.1]
* 103271953: vascular endothelial growth factor receptor 1-like [K05096; EC 2.7.10.1]
* KDR (103249186): vascular endothelial growth factor receptor 2 [K05098; EC 2.7.10.1]
* MET (103268739): hepatocyte growth factor receptor isoform X2 [K05099; EC 2.7.10.1]
* EPHA2 (103271433): LOW QUALITY PROTEIN: ephrin type-A receptor 2 [K05103; EC 2.7.10.1]
* TEK (103257533): angiopoietin-1 receptor isoform X1 [K05121; EC 2.7.10.1]
* GRIN2A (103257121): glutamate receptor ionotropic, NMDA 2A [K05209]
* GRIN2B (103261079): glutamate receptor ionotropic, NMDA 2B [K05210]
* VEGFA (103262949): vascular endothelial growth factor A isoform X2 [K05448]
* VEGFD (103267007): vascular endothelial growth factor C/D [K05449]
* VEGFC (103268019): vascular endothelial growth factor C/D [K05449]
* PDGFC (103265612): platelet-derived growth factor C isoform X1 [K05450]
* PDGFD (103267441): platelet-derived growth factor D [K05450]
* CSF1 (103269079): macrophage colony-stimulating factor 1 [K05453]
* IGF1 (103264539): insulin-like growth factor I isoform X1 [K05459]
* HGF (103249922): hepatocyte growth factor isoform X1 [K05460]
* KITLG (103264766): KIT ligand [K05461]
* EFNA4 (103250011): ephrin-A [K05462]
* EFNA1 (103251494): ephrin-A [K05462]
* EFNA3 (103252436): ephrin-A [K05462]
* EFNA5 (103262837): ephrin-A [K05462]
* ANGPT1 (103267566): angiopoietin-1 isoform X1 [K05465]
* ANGPT2 (103269505): angiopoietin-2 isoform X1 [K05466]
* ANGPT4 (103254278): angiopoietin-4 [K05467]
* MAGI2 (103252519): atrophin-1 interacting protein 1 [K05629]
* MAGI1 (103275489): membrane-associated guanylate kinase, WW and PDZ domain-containing protein 1 isoform X7 [K05631]
* 103268676: cadherin 1, type 1, E-cadherin [K05689]
* CTNND1 (103257785): catenin (cadherin-associated protein), delta 1 [K05690]
* ACTG1 (103250241): actin, cytoplasmic 2 [K05692]
* 103252825: actin, cytoplasmic 2 [K05692]
* 103258260: actin-like isoform X1 [K05692]
* 103263822: actin, cytoplasmic 1-like isoform X1 [K05692]
* AFDN (103261011): afadin [K05702]
* SRC (103273857): proto-oncogene tyrosine-protein kinase Src [K05704; EC 2.7.10.2]
* ITGAL (103260120): integrin alpha-L [K05718]
* ITGB1 (103267282): integrin beta-1 isoform X2 [K05719]
* BCAR1 (103251606): breast cancer anti-estrogen resistance protein 1 [K05726]
* VAV2 (103265889): guanine nucleotide exchange factor VAV2 [K05730]
* 103267580: guanine nucleotide exchange factor VAV3-like [K05730]
* TIAM1 (103267759): T-lymphoma invasion and metastasis-inducing protein 1 [K05731]
* ENAH (103261805): protein enabled homolog [K05746]
* 103259657: profilin-2 [K05759]
* PFN4 (103262634): profilin-4 [K05759]
* 103268048: profilin-2 [K05759]
* PFN1 (103268363): profilin-1 isoform X1 [K05759]
* PLCB1 (103257479): 1-phosphatidylinositol 4,5-bisphosphate phosphodiesterase beta-1 isoform X1 [K05858; EC 3.1.4.11]
* PLCB4 (103261218): 1-phosphatidylinositol 4,5-bisphosphate phosphodiesterase beta-4 isoform X1 [K05858; EC 3.1.4.11]
* PLCB2 (103272341): 1-phosphatidylinositol 4,5-bisphosphate phosphodiesterase beta-2 [K05858; EC 3.1.4.11]
* PLCB3 (103275147): 1-phosphatidylinositol 4,5-bisphosphate phosphodiesterase beta-3 [K05858; EC 3.1.4.11]
* PLCE1 (103277159): 1-phosphatidylinositol 4,5-bisphosphate phosphodiesterase epsilon-1 isoform X1 [K05860; EC 3.1.4.11]
* PRKCI (103255106): protein kinase C iota type [K06069; EC 2.7.11.13]
* PRKD3 (103261048): serine/threonine-protein kinase D3 [K06070; EC 2.7.11.13]
* PRKD1 (103267886): serine/threonine-protein kinase D1 isoform X1 [K06070; EC 2.7.11.13]
* PRKD2 (103271434): serine/threonine-protein kinase D2 [K06070; EC 2.7.11.13]
* FARP2 (103251256): FERM, RhoGEF and pleckstrin domain protein 2 [K06082]
* PARD6B (103255421): partitioning defective 6 homolog beta [K06093]
* PARD6G (103258823): partitioning defective 6 homolog gamma [K06093]
* PARD6A (103268225): partitioning defective 6 homolog alpha [K06093]
* MAGI3 (103265639): membrane-associated guanylate kinase-related [K06112]
* 103250582: talin-2 [K06271]
* TLN1 (103265467): talin-1 [K06271]
* VASP (103268828): vasodilator-stimulated phosphoprotein [K06274]
* 103256191: Rap guanine nucleotide exchange factor 1 [K06277]
* ITGAM (103264400): integrin alpha-M [K06461]
* ITGB2 (103263899): integrin beta-2 [K06464]
* 103272700: integrin beta-2-like [K06464]
* ITGA2B (103272352): integrin alpha-IIb [K06476]
* LCP2 (103263428): lymphocyte cytosolic protein 2 [K07361]
* LAT (103252099): linker for activation of T-cells family member 1 [K07362]
* KRAS (103263630): GTPase KRas isoform X2 [K07827]
* NRAS (103259236): GTPase NRas [K07828]
* RRAS (103249780): ras-related protein R-Ras [K07829]
* MRAS (103251734): ras-related protein M-Ras [K07831]
* RALA (103257210): ras-related protein Ral-A [K07834]
* RALB (103259987): Ras-related protein Ral-B [K07835]
* 103250369: ras-related protein Rap-1b isoform X1 [K07836]
* 103253054: ras-related protein Rap-1b isoform X1 [K07836]
* 103253055: ras-related protein Rap-1b isoform X1 [K07836]
* 103268438: ras-related protein Rap-1b-like protein [K07836]
* RAC2 (103258883): ras-related C3 botulinum toxin substrate 2 isoform X1 [K07860]
* RAC3 (103251325): ras-related C3 botulinum toxin substrate 3 [K07861]
* SIPA1 (103252326): signal-induced proliferation-associated gene 1 [K08013]
* RAPGEF3 (103255783): Rap guanine nucleotide exchange factor 3 [K08014]
* RASSF5 (103257997): Ras association domain-containing protein 5 [K08015]
* RAPGEF2 (103250500): Rap guanine nucleotide exchange factor 2 [K08018]
* RAPGEF5 (103249249): Rap guanine nucleotide exchange factor 5 [K08019]
* RAPGEF6 (103264106): Rap guanine nucleotide exchange factor 6 [K08020]
* ADCY2 (103252919): adenylate cyclase type 2 [K08042; EC 4.6.1.1]
* ADCY3 (103262642): adenylate cyclase type 3 [K08043; EC 4.6.1.1]
* ADCY4 (103272228): adenylate cyclase type 4 [K08044; EC 4.6.1.1]
* ADCY5 (103254816): adenylate cyclase type 5 [K08045; EC 4.6.1.1]
* ADCY6 (103273462): adenylate cyclase type 6 [K08046; EC 4.6.1.1]
* ADCY7 (103259338): adenylate cyclase type 7 [K08047; EC 4.6.1.1]
* ADCY8 (103267869): adenylate cyclase type 8 [K08048; EC 4.6.1.1]
* ADCY9 (103273680): adenylate cyclase type 9 [K08049; EC 4.6.1.1]
* RALGDS (103250925): ral guanine nucleotide dissociation stimulator [K08732]
* 103270208: T-cell receptor beta chain V region [K10785]
* 103270219: T-cell receptor beta chain V region [K10785]
* RASGRP2 (103256290): RAS guanyl-releasing protein 2 [K12361]
* 103272652: LOW QUALITY PROTEIN: ras guanyl-releasing protein 3-like [K12362]
* ARAP3 (103269885): Arf-GAP with Rho-GAP domain, ANK repeat and PH domain-containing protein 3 [K12490]
* THBS1 (103255767): thrombospondin-1 [K16857]
* PGF (103266534): placenta growth factor [K16859]
* PDGFB (103250983): platelet-derived growth factor subunit B [K17386]
* DOCK4 (103265427): dedicator of cytokinesis protein 4 [K17697]
* FYB1 (103269063): FYN binding protein [K17698]
* SKAP1 (103276498): src kinase associated phosphoprotein 1 [K17699]
* RAP1GAP (103265026): RAP1 GTPase activating protein 1 [K17700]
* SIPA1L1 (103273429): signal-induced proliferation-associated 1 like protein 1 [K17701]
* 103268571: signal-induced proliferation-associated 1 like protein 2 [K17702]
* SIPA1L3 (103260895): signal-induced proliferation-associated 1 like protein 3 [K17703]
* APBB1IP (103259504): amyloid beta A4 precursor protein-binding family B member 1-interacting protein [K17704]
* KRIT1 (103273147): Krev interaction trapped protein 1 [K17705]
* RGS14 (103251100): regulator of G-protein signaling 14 [K17706]
* FGF1 (103251528): fibroblast growth factor 1 isoform X1 [K18496]
* PRKCZ (103251445): protein kinase C zeta type [K18952; EC 2.7.11.13]
* PRKCB (103251444): protein kinase C beta type isoform X1 [K19662; EC 2.7.11.13]
* PRKCG (103276479): protein kinase C gamma type [K19663; EC 2.7.11.13]
* FGF23 (103250111): fibroblast growth factor 23 [K22428]
* FGF21 (103250473): fibroblast growth factor 21 [K22429]
* EVL (103251232): Ena/VASP-like protein [K23487]
